Ubiquinone biosynthesis in Fervidibacillus albus MEBiC13591

Genome GCF_026547225.1 (Bacilli); 2 of 9 orthologous groups present.

- AarF, Probable protein kinase of UbiI (COG0661): OE104_RS06140 (WP_275418700.1, 551 aa)
- UbiG, 2-polyprenyl-6-hydroxyphenol methylase (COG2227; EC 2.1.1.222): OE104_RS03195 (WP_275418138.1, 248 aa)
Not found in this genome: UbiC (COG3161), UbiA (COG0382), UbiD (COG0043), UbiX (COG0163), UbiH (COG0654), COQ7 (COG2941), COQ4 (COG5031)
